Styrene degradation - Jiella pelagia
KEGG pathway jie00643
Organism: Jiella pelagia (Prokaryotes > Bacteria > Alphaproteobacteria > Jiella)
Derived from the reference map by orthology, which does not show that the pathway is active here.
Only part of this genome's gene assignments is listed here.
Class: Metabolism > Xenobiotics biodegradation and metabolism

## Reactions
  Acrylamide => Acrylic acid. Acrylic acid + Ammonia <=> Acrylamide + H2O (R05551, EC 3.5.1.4). Catalysed by amidase: OH818_23610, OH818_23680.
  2-Phenylacetamide => Phenylacetic acid. 2-Phenylacetamide + H2O <=> Phenylacetic acid + Ammonia (R02540, EC 3.5.1.4). Catalysed by amidase: OH818_23610, OH818_23680.
  Phenylacetonitrile => Phenylacetic acid. Phenylacetonitrile + 2 H2O <=> Phenylacetic acid + Ammonia (R07855, EC 3.5.5.1). Catalysed by nitrilase: OH818_19375.
